Lipoprotein biosynthesis (N-acyl transfer) in Niabella drilacis

Class: Protein modification. Proteins placed by automatic annotation (unreviewed entries).

Member: apolipoprotein N-acyltransferase (EC 2.3.1.269). Genes: lnt (SAMN04487894_10764, A0A1G6T249)
  N-terminal S-1,2-diacyl-sn-glyceryl-L-cysteinyl-[lipoprotein] + a glycerophospholipid = N-acyl-S-1,2-diacyl-sn-glyceryl-L-cysteinyl-[lipoprotein] + a 2-acyl-sn-glycero-3-phospholipid + H(+) [RHEA:48228]
